Organism: Prasinoderma coloniale
Source: MapMan bin assignment (PLAZA 5.0)

Genes assigned to this bin (1):
- PRCOL_00005423

MapMan bin: Multi-process regulation > Programmed Cell Death (PCD) system > PCD regulatory factor (PDCD5)
Identifier: 27.2.8
Parent bin: Multi-process regulation > Programmed Cell Death (PCD) system
